Gluconeogenesis in Flavobacterium aquatile LMG 4008 = ATCC 11947

Class: Carbohydrate biosynthesis. Proteins placed by automatic annotation (unreviewed entries).

Member: glucose-6-phosphate isomerase (EC 5.3.1.9). Genes: pgi (LG45_12885, A0A095SR62)
  alpha-D-glucose 6-phosphate = beta-D-fructose 6-phosphate [RHEA:11816]
Member: triose-phosphate isomerase (EC 5.3.1.1). Genes: tpiA (LG45_09680, A0A095SVZ6)
  D-glyceraldehyde 3-phosphate = dihydroxyacetone phosphate [RHEA:18585]
Member: phosphoenolpyruvate carboxykinase (ATP) (EC 4.1.1.49). Genes: pckA (LG45_13615, A0A095TY19)
  oxaloacetate + ATP = phosphoenolpyruvate + ADP + CO2 [RHEA:18617]
